Lysine biosynthesis in Thioclava indica DT23 4
Subsystem of EMBL GEMs Thioclava indica DT23 4, a genome-scale metabolic model of Thioclava indica DT23 4. It holds 3 reactions and 2 genes.
The model file names no subsystems; reactions are grouped by the subsystem or pathway that their identifiers have in BiGG, VMH, KEGG or MetaCyc, so a group may be only a fragment of its pathway.

- Acetyl-CoA + H2O + 2,3,4,5-Tetrahydrodipicolinate => CoA + N-Acetyl-L-2-amino-6-oxopimelate in the cytosol. L-2,3,4,5-tetrahydrodipicolinate N2-acetyltransferase (EC 2.3.1.89), encoded by WP_038131311.1.
- L-Glutamate + N-Acetyl-L-2-amino-6-oxopimelate <=> 2-Oxoglutarate + N6-Acetyl-LL-2,6-diaminoheptanedioate in the cytosol. E N-acetyl-L,L-diaminopimelate aminotransferase (EC 2.6.1.-), encoded by WP_038131617.1.
- H2O + N6-Acetyl-LL-2,6-diaminoheptanedioate <=> LL-2,6-Diaminoheptanedioate + Acetate in the cytosol. N-acetyl-L,L-diaminopimelate deacetylase (EC 3.5.1.47), no gene assigned.